MapMan bin: Protein modification > phosphorylation > protein serine/threonine phosphatase superfamily > PPM/PP2C Mn/Mg-dependent phosphatase families > clade C phosphatase
Species: Miscanthus sinensis
Database: MapMan bin assignment (PLAZA 5.0)
Identifier: 18.4.25.2.3
Parent bin: Protein modification > phosphorylation > protein serine/threonine phosphatase superfamily > PPM/PP2C Mn/Mg-dependent phosphatase families

Genes assigned to this bin (10):
- Misin01G027200
- Misin01G336300
- Misin01G404300
- Misin02G013500
- Misin02G327400
- Misin07G450400
- Misin08G245700
- Misin11G063900
- Misin12G066400
- MisinT531800
